A KEGG organism pathway
Organism: Dipodomys merriami (Merriam's kangaroo rat) (Eukaryotes > Animals > Mammals > Rodents)
The steps and any description are KEGG's general ones. This genome's genes are matched to them by orthology.
Only part of this genome's gene assignments is listed here.

[Genes]
  138821746: DNA polymerase epsilon catalytic subunit A isoform X1 [K02324; EC 2.7.7.7]
  138821856: DNA polymerase epsilon catalytic subunit A-like isoform X1 [K02324; EC 2.7.7.7]
  Pole2 (138830818): (RefSeq) DNA polymerase epsilon subunit 2 [K02325; EC 2.7.7.7]
  Pole3 (138820319): (RefSeq) DNA polymerase epsilon subunit 3 [K02326; EC 2.7.7.7]
  138820442: DNA polymerase epsilon subunit 3 [K02326; EC 2.7.7.7]
  138826818: DNA polymerase epsilon subunit 3 [K02326; EC 2.7.7.7]
  Pold1 (138812757): (RefSeq) DNA polymerase delta catalytic subunit [K02327; EC 2.7.7.7]
  Pold2 (138822043): (RefSeq) DNA polymerase delta subunit 2 [K02328]
  Polb (138823136): (RefSeq) DNA polymerase beta [K02330; EC 2.7.7.7, 4.2.99.-]
  Polg (138841788): DNA polymerase gamma 1 [K02332; EC 2.7.7.7]
  Polg2 (138807378): DNA polymerase gamma 2 [K02333]
  Pold3 (138836404): (RefSeq) DNA polymerase delta subunit 3 [K03504]
  Pole4 (138804568): (RefSeq) DNA polymerase epsilon subunit 4 [K03506; EC 2.7.7.7]
  Poll (138808694): (RefSeq) DNA polymerase lambda isoform X1 [K03512; EC 2.7.7.7, 4.2.99.-]
  138803405: adenine DNA glycosylase-like isoform X1 [K03575; EC 3.2.2.31]
  138823622: adenine DNA glycosylase-like isoform X1 [K03575; EC 3.2.2.31]
  Ung (138808520): (RefSeq) uracil-DNA glycosylase isoform X1 [K03648; EC 3.2.2.27]
  138829806: uracil-DNA glycosylase-like [K03648; EC 3.2.2.27]
  138825331: DNA-3-methyladenine glycosylase-like [K03652; EC 3.2.2.21]
  138825368: DNA-3-methyladenine glycosylase-like [K03652; EC 3.2.2.21]
  138822681: N-glycosylase/DNA lyase-like isoform X1 [K03660; EC 3.2.2.-, 4.2.99.18]
  138824787: N-glycosylase/DNA lyase isoform X1 [K03660; EC 3.2.2.-, 4.2.99.18]
  138818118: flap endonuclease 1 [K04799; EC 3.1.-.-]
  Fen1 (138833823): (RefSeq) flap endonuclease 1 [K04799; EC 3.1.-.-]
  Pcna (138816751): (RefSeq) proliferating cell nuclear antigen [K04802]
  Parg (138826009): poly(ADP-ribose) glycohydrolase [K07759; EC 3.2.1.143]
  Pnkp (138812774): (RefSeq) bifunctional polynucleotide phosphatase/kinase [K08073; EC 3.1.3.32, 2.7.1.78]
  Neil1 (138841897): (RefSeq) endonuclease 8-like 1 [K10567; EC 3.2.2.-, 4.2.99.18]
  Neil2 (138823424): (RefSeq) endonuclease 8-like 2 [K10568; EC 3.2.2.-, 4.2.99.18]
  Neil3 (138823045): (RefSeq) endonuclease 8-like 3 [K10569; EC 3.2.2.-, 4.2.99.18]
  138812843: DNA ligase 1-like isoform X1 [K10747; EC 6.5.1.1, 6.5.1.6, 6.5.1.7]
  138814626: DNA ligase 1-like isoform X1 [K10747; EC 6.5.1.1, 6.5.1.6, 6.5.1.7]
  Rfc1 (138820697): (RefSeq) replication factor C subunit 1 isoform X1 [K10754]
  Rfc4 (138832214): (RefSeq) replication factor C subunit 4 isoform X1 [K10755]
  Rfc2 (138836895): (RefSeq) replication factor C subunit 2 [K10755]
  138807778: replication factor C subunit 5 isoform X1 [K10756]
  Rfc3 (138814107): (RefSeq) replication factor C subunit 3 isoform X1 [K10756]
  138837698: replication factor C subunit 5-like isoform X1 [K10756]
  Apex1 (138828475): (RefSeq) DNA repair nuclease/redox regulator APEX1 isoform X1 [K10771; EC 3.1.11.2]
  138814491: endonuclease III-like protein 1 isoform X1 [K10773; EC 3.2.2.-, 4.2.99.18]
  138825315: endonuclease III-like protein 1 isoform X1 [K10773; EC 3.2.2.-, 4.2.99.18]
  Lig3 (138830656): (RefSeq) DNA ligase 3 isoform X1 [K10776; EC 6.5.1.1]
  Parp4 (138814182): (RefSeq) protein mono-ADP-ribosyltransferase PARP4 [K10798; EC 2.4.2.-]
  Smug1 (138816420): (RefSeq) single-strand selective monofunctional uracil DNA glycosylase [K10800; EC 3.2.2.-]
  138822721: methyl-CpG-binding domain protein 4-like [K10801; EC 3.2.2.-]
  138824830: methyl-CpG-binding domain protein 4-like [K10801; EC 3.2.2.-]
  Hmgb1 (138814125): (RefSeq) high mobility group protein B1 isoform X1 [K10802]
  138835037: high mobility group protein B1 [K10802]
  138835092: high mobility group protein B1 [K10802]
  138811248: DNA repair protein XRCC1-like isoform X1 [K10803]
  138813477: DNA repair protein XRCC1-like isoform X1 [K10803]
  138810523: tyrosyl-DNA phosphodiesterase 1-like isoform X1 [K10862; EC 3.1.4.-]
  Tdp1 (138831496): (RefSeq) tyrosyl-DNA phosphodiesterase 1 isoform X1 [K10862; EC 3.1.4.-]
  Aptx (138817843): (RefSeq) aprataxin isoform X1 [K10863; EC 3.6.1.70, 3.6.1.71, 3.6.1.72]
  Adprs (138817952): poly(ADP-ribose) glycohydrolase ARH3 [K11687; EC 3.2.1.143]
  Tdg (138806103): (RefSeq) G/T mismatch-specific thymine DNA glycosylase isoform X1 [K20813; EC 3.2.2.29]
  Parp1 (138827596): (RefSeq) poly [ADP-ribose] polymerase 1 [K24070; EC 2.4.2.30]
  Parp2 (138828439): (RefSeq) poly [ADP-ribose] polymerase 2 isoform X1 [K28005; EC 2.4.2.30]

The pathway described above: Base excision repair - Dipodomys merriami (Merriam's kangaroo rat)
KEGG pathway dmer03410
Class: Genetic Information Processing > Replication and repair
